Protein modification > lipidation > Glycophosphatidylinositol (GPI)-anchor addition > GPI pre-assembly > GPI N-acetylglucosamine transferase complex
Arabidopsis thaliana, MapMan bin assignment (Mercator4 X4, Ensembl Plants 39)

Identifier: 18.7.4.1.1
Parent bin: Protein modification > lipidation > Glycophosphatidylinositol (GPI)-anchor addition > GPI pre-assembly
Child terms with annotated genes: Protein modification > lipidation > Glycophosphatidylinositol (GPI)-anchor addition > GPI pre-assembly > GPI N-acetylglucosamine transferase complex > PIG-A component (1); Protein modification > lipidation > Glycophosphatidylinositol (GPI)-anchor addition > GPI pre-assembly > GPI N-acetylglucosamine transferase complex > PIG-H component (1); Protein modification > lipidation > Glycophosphatidylinositol (GPI)-anchor addition > GPI pre-assembly > GPI N-acetylglucosamine transferase complex > PIG-P component (2); Protein modification > lipidation > Glycophosphatidylinositol (GPI)-anchor addition > GPI pre-assembly > GPI N-acetylglucosamine transferase complex > PIG-Q component (1)

Protein modification > lipidation > Glycophosphatidylinositol (GPI)-anchor addition > GPI pre-assembly > GPI N-acetylglucosamine transferase complex > PIG-A component (1):
- SETH2 (UDP-Glycosyltransferase superfamily protein)

Protein modification > lipidation > Glycophosphatidylinositol (GPI)-anchor addition > GPI pre-assembly > GPI N-acetylglucosamine transferase complex > PIG-H component (1):
AT4G35530

Protein modification > lipidation > Glycophosphatidylinositol (GPI)-anchor addition > GPI pre-assembly > GPI N-acetylglucosamine transferase complex > PIG-P component (2):
AT2G39445, AT1G61280

Protein modification > lipidation > Glycophosphatidylinositol (GPI)-anchor addition > GPI pre-assembly > GPI N-acetylglucosamine transferase complex > PIG-Q component (1):
AT3G57170
